Tetrahydrofolylpolyglutamate biosynthesis in Torulaspora globosa

Class: Cofactor biosynthesis. Proteins placed by automatic annotation (unreviewed entries).

Member: tetrahydrofolate synthase (EC 6.3.2.17). Genes: HG536_0A07700 (A0A7G3ZBR9), HG537_0F02010 (A0A7H9HVN9)
  (6S)-5,6,7,8-tetrahydrofolyl-(gamma-L-Glu)(n) + L-glutamate + ATP = (6S)-5,6,7,8-tetrahydrofolyl-(gamma-L-Glu)(n+1) + ADP + phosphate + H(+) [RHEA:10580]
Member: dihydrofolate synthase (EC 6.3.2.12). Genes: HG536_0A03670 (A0A7G3ZAL3), HG537_0A03620 (A0A7H9HP09)
  7,8-dihydropteroate + L-glutamate + ATP = 7,8-dihydrofolate + ADP + phosphate + H(+) [RHEA:23584]
